ZNF532: predicted functional interactions
Reactome functional interaction network. Organism: Homo sapiens.

- ZNF532 has a predicted functional interaction (classifier score) with KDM5C (0.94), ZMYND8 (0.88).